Polypeptide chain elongation in Acinetobacter amyesii

Class: Protein biosynthesis. Proteins placed by automatic annotation (unreviewed entries).

Other members. Genes: efp (B1202_08605, A0A1T1GY38)
